# DNA replication - Chionomys nivalis (European snow vole)
KEGG pathway cnl03030
Organism: Chionomys nivalis (European snow vole) (Eukaryotes > Animals > Mammals > Rodents)
Derived from the reference map by orthology, which does not show that the pathway is active here.
Only part of this genome's gene assignments is listed here.
Class: Genetic Information Processing > Replication and repair

[Genes]
  Mcm5 (130863548): DNA replication licensing factor MCM5 [K02209; EC 5.6.2.3]
  Mcm7 (130870708): DNA replication licensing factor MCM7 [K02210; EC 5.6.2.3]
  Mcm4 (130871184): DNA replication licensing factor MCM4 [K02212; EC 5.6.2.3]
  Pola1 (130868122): DNA polymerase alpha subunit A [K02320; EC 2.7.7.7]
  Pola2 (130879702): DNA polymerase alpha subunit B [K02321]
  Pole (130871007): DNA polymerase epsilon subunit 1 [K02324; EC 2.7.7.7]
  Pole2 (130882427): DNA polymerase epsilon subunit 2 [K02325; EC 2.7.7.7]
  Pole3 (130884123): DNA polymerase epsilon subunit 3 [K02326; EC 2.7.7.7]
  Pold1 (130869011): DNA polymerase delta subunit 1 [K02327; EC 2.7.7.7]
  Pold2 (130875783): DNA polymerase delta subunit 2 [K02328]
  Mcm2 (130874801): DNA replication licensing factor MCM2 [K02540; EC 5.6.2.3]
  Mcm3 (130861816): DNA replication licensing factor MCM3 [K02541; EC 5.6.2.3]
  Mcm6 (130874474): DNA replication licensing factor MCM6 [K02542; EC 5.6.2.3]
  Prim1 (130866417): DNA primase small subunit [K02684; EC 2.7.7.102]
  Ssbp1 (130886869): single-strand DNA-binding protein [K03111]
  Rnaseh1 (130883270): ribonuclease HI [K03469; EC 3.1.26.4]
  Pold3 (130865519): DNA polymerase delta subunit 3 [K03504]
  Pold4 (130880102): DNA polymerase delta subunit 4 [K03505]
  Pole4 (130878806): DNA polymerase epsilon subunit 4 [K03506; EC 2.7.7.7]
  Fen1 (130879723): flap endonuclease-1 [K04799; EC 3.1.-.-]
  Pcna (130881358): proliferating cell nuclear antigen [K04802]
  Rpa1 (130878748): replication factor A1 [K07466]
  Rpa3 (130871338): replication factor A3 [K10740]
  Dna2 (130890402): DNA replication ATP-dependent helicase/nuclease Dna2 [K10742; EC 5.6.2.3, 3.1.-.-]
  Rnaseh2a (130863768): ribonuclease H2 subunit A [K10743; EC 3.1.26.4]
  Rnaseh2b (130885198): ribonuclease H2 subunit B [K10744]
  Rnaseh2c (130880238): ribonuclease H2 subunit C [K10745]
  Lig1 (130864719): DNA ligase 1 [K10747; EC 6.5.1.1, 6.5.1.6, 6.5.1.7]
  Rfc1 (130875368): replication factor C subunit 1 [K10754]
  Rfc4 (130871155): replication factor C subunit 2/4 [K10755]
  Rfc2 (130871191): replication factor C subunit 2/4 [K10755]
  Rfc5 (130870874): replication factor C subunit 3/5 [K10756]
  130871189: replication factor C subunit 3/5 [K10756]
